Organism: Solanum lycopersicum
Source: MapMan bin assignment (MapMan store resource 539)

Genes assigned to this bin (2):
- LOC101251183 (uncharacterized LOC101251183)
- LOC101254492 (uncharacterized LOC101254492)

MapMan bin: RNA biosynthesis > RNA polymerase III-dependent transcription > TFIIIf transcription factor heterodimer > large subunit NRPC14
Identifier: 15.4.6.2
Parent bin: RNA biosynthesis > RNA polymerase III-dependent transcription > TFIIIf transcription factor heterodimer
